A KEGG organism pathway
Organism: Syntrophomonas wolfei (Prokaryotes > Bacteria > Clostridia > Syntrophomonas)
The steps and any description are KEGG's general ones. This genome's genes are matched to them by orthology.

Reaction sequence 1 (genes listed for only part of it):
(1) Pyruvate => (R)-2-Methylmalate. Reaction R07399. No gene is listed for this step.
(2) (R)-2-Methylmalate <=> 2-Methylmaleate. (R)-2-Methylmalate <=> 2-Methylmaleate + H2O (R03896, EC 4.2.1.35). Catalysed by 3-isopropylmalate/(R)-2-methylmalate dehydratase large subunit: Swol_0376, Swol_2142; 3-isopropylmalate/(R)-2-methylmalate dehydratase small subunit: Swol_0377, Swol_2141.
(3) 2-Methylmaleate <=> D-erythro-3-Methylmalate. 2-Methylmaleate + H2O <=> D-erythro-3-Methylmalate (R03898, EC 4.2.1.35). Catalysed by 3-isopropylmalate/(R)-2-methylmalate dehydratase large subunit: Swol_0376, Swol_2142; 3-isopropylmalate/(R)-2-methylmalate dehydratase small subunit: Swol_0377, Swol_2141.
(4) D-erythro-3-Methylmalate <=> 2-Oxobutanoate. 2-Oxobutanoate + CO2 + NADH + H+ <=> D-erythro-3-Methylmalate + NAD+ (R00994, EC 1.1.1.85). Catalysed by 3-isopropylmalate dehydrogenase: Swol_2140.

Further reactions:
Pyruvate => (S)-2-Acetolactate. (S)-2-Acetolactate + CO2 <=> 2 Pyruvate (R00226, EC 2.2.1.6). Catalysed by acetolactate synthase I/II/III large subunit: Swol_2146; acetolactate synthase I/III small subunit: Swol_2145.

This pathway is C5-Branched dibasic acid metabolism - Syntrophomonas wolfei.
KEGG pathway swo00660
Class: Metabolism > Carbohydrate metabolism
